L-lysine biosynthesis via DAP pathway in Adhaeribacter radiodurans

Class: Amino-acid biosynthesis. Proteins placed by automatic annotation (unreviewed entries).

Sub-pathway: (S)-tetrahydrodipicolinate from L-aspartate
Step 1 of 4: aspartate kinase (EC 2.7.2.4). Genes: HUW48_05300 (A0A7L7L3V2), HUW48_07780 (A0A7L7L595)
  L-aspartate + ATP = 4-phospho-L-aspartate + ADP [RHEA:23776]
Step 1 of 4: aspartate kinase (EC 2.7.2.4); homoserine dehydrogenase (EC 1.1.1.3). Genes: thrA (HUW48_22715, A0A7L7LCW7)
  L-aspartate + ATP = 4-phospho-L-aspartate + ADP [RHEA:23776]
  L-homoserine + NADP(+) = L-aspartate 4-semialdehyde + NADPH + H(+) [RHEA:15761]
  L-homoserine + NAD(+) = L-aspartate 4-semialdehyde + NADH + H(+) [RHEA:15757]
Step 2 of 4: aspartate-semialdehyde dehydrogenase (EC 1.2.1.11). Genes: asd (HUW48_19955, A0A7L7LBL9)
  L-aspartate 4-semialdehyde + phosphate + NADP(+) = 4-phospho-L-aspartate + NADPH + H(+) [RHEA:24284]
Step 3 of 4: 4-hydroxy-tetrahydrodipicolinate synthase (EC 4.3.3.7). Genes: dapA (HUW48_16030, A0A7L7L9D7)
  L-aspartate 4-semialdehyde + pyruvate = (2S,4S)-4-hydroxy-2,3,4,5-tetrahydrodipicolinate + H2O + H(+) [RHEA:34171]

Sub-pathway: DL-2,6-diaminopimelate from LL-2,6-diaminopimelate
Step 1 of 1: diaminopimelate epimerase (EC 5.1.1.7). Genes: dapF (HUW48_20360, A0A7L7LBW5)
  (2S,6S)-2,6-diaminopimelate = meso-2,6-diaminopimelate [RHEA:15393]

Sub-pathway: L-lysine from DL-2,6-diaminopimelate
Step 1 of 1: diaminopimelate decarboxylase (EC 4.1.1.20). Genes: lysA (HUW48_05295, A0A7L7L3V7)
  meso-2,6-diaminopimelate + H(+) = L-lysine + CO2 [RHEA:15101]
